Organism: Mus musculus
Source: Rat Genome Database disease ontology annotations
Evidence codes: ISO sequence orthology

Genes annotated directly (1):
- Cdkn1c (cyclin dependent kinase inhibitor 1C): ISO from OMIM; ISO from ClinVar PMID:17576681; ISO from CTD PMID:22634751

Disease: IMAGe syndrome
A syndrome that is characterized by intrauterine growth restriction, metaphyseal dysplasia, adrenal hypoplasia congenita, genital abnormalities and has material basis in heterozygous mutation in the CDKN1C gene.
Identifier: DOID:0050885
Synonyms: Adrenal Hypoplasia, Cytomegalic Type; IMAGE; intrauterine growth restriction, metaphyseal dysplasia, adrenal hypoplasia congenita, genital abnormalities; intrauterine growth retardation, metaphyseal dysplasia, adrenal hypoplasia congenita, and genital anomalies
Parent terms: is a syndrome; is a osteochondrodysplasia; is a Urogenital Abnormalities; is a Fetal Growth Retardation; is a Adrenal Insufficiency
